Pyridoxal 5'-phosphate salvage in Pedobacter aquae

Class: Cofactor metabolism. Proteins placed by automatic annotation (unreviewed entries).

Sub-pathway: pyridoxal 5'-phosphate from pyridoxine 5'-phosphate
Step 1 of 1: pyridoxal 5'-phosphate synthase (EC 1.4.3.5). Genes: pdxH (FYC62_08130, A0A5C0VIV5)
  pyridoxine 5'-phosphate + O2 = pyridoxal 5'-phosphate + H2O2 [RHEA:15149]
  pyridoxamine 5'-phosphate + O2 + H2O = pyridoxal 5'-phosphate + H2O2 + NH4(+) [RHEA:15817]
